Protein homeostasis > ubiquitin-proteasome system > membrane-associated protein degradation > ER-associated protein degradation (ERAD) > substrate extraction > membrane protein retrotranslocase (DFM1)
Beta vulgaris, MapMan bin assignment (PLAZA 5.0)

Identifier: 19.2.4.2.2.2
Parent bin: Protein homeostasis > ubiquitin-proteasome system > membrane-associated protein degradation > ER-associated protein degradation (ERAD) > substrate extraction

Genes assigned to this bin (2):
- EL10Ac8g20026
- EL10Ac8g18359
